Pathway: Cationic antimicrobial peptide (CAMP) resistance - Paracoccus kondratievae
KEGG pathway pkd01503
Organism: Paracoccus kondratievae (Prokaryotes > Bacteria > Alphaproteobacteria > Paracoccus)
Genes are placed on KEGG's reference pathway by orthology. The organism may not use every step.
Class: Human Diseases > Drug resistance: antimicrobial

## Interactions and regulation (reference wiring, genes placed by orthology)
  F8A10_06205 [acrA] group (F8A10_06205 [acrA], F8A10_07970 [acrA], F8A10_10840 [acrA], F8A10_12610 [acrA]) binds F8A10_06200 [acrB] group (F8A10_06200 [acrB], F8A10_07965 [acrB], F8A10_10845 [acrB], F8A10_12615 [acrB]).
  The complex of F8A10_06205 [acrA] group + F8A10_06200 [acrB] group binds F8A10_10875 [tolC].
  lpxA activates KDO2-lipid A.

## Genes
  lpxA (F8A10_07875): acyl-ACP--UDP-N-acetylglucosamine O-acyltransferase [K00677; EC 2.3.1.129]
  F8A10_06550: AMIN domain-containing protein [K01448; EC 3.5.1.28]
  F8A10_06205: efflux RND transporter periplasmic adaptor subunit [K03585]
  F8A10_07970: efflux RND transporter periplasmic adaptor subunit [K03585]
  F8A10_10840: efflux RND transporter periplasmic adaptor subunit [K03585]
  F8A10_12610: efflux RND transporter periplasmic adaptor subunit [K03585]
  F8A10_06390: Do family serine endopeptidase [K04771; EC 3.4.21.107]
  F8A10_10875: TolC family outer membrane protein [K12340]
  F8A10_06200: multidrug efflux RND transporter permease subunit [K18138]
  F8A10_07965: MMPL family transporter [K18138]
  F8A10_10845: efflux RND transporter permease subunit [K18138]
  F8A10_12615: efflux RND transporter permease subunit [K18138]
